D-alanine biosynthesis in Streptomyces chartreusis NRRL 3882

Class: Amino-acid biosynthesis. Proteins placed by automatic annotation (unreviewed entries).

Sub-pathway: D-alanine from L-alanine
Step 1 of 1: alanine racemase (EC 5.1.1.1). Genes: alr (SCNRRL3882_3147, A0A2N9B8L7)
  L-alanine = D-alanine [RHEA:20249]
